Chlorophyll biosynthesis in Porphyra umbilicalis

Class: Porphyrin-containing compound metabolism. Proteins placed by automatic annotation (unreviewed entries).

Member: magnesium chelatase (EC 6.6.1.1). Genes: chlI (J7F8M5), BU14_0033s0026 (A0A1X6PIJ1)
  protoporphyrin IX + Mg(2+) + ATP + H2O = Mg-protoporphyrin IX + ADP + phosphate + 3 H(+) [RHEA:13961]
Member: magnesium-protoporphyrin IX monomethyl ester (oxidative) cyclase (EC 1.14.13.81). Genes: Ycf59 (J7F5Q2)
  Mg-protoporphyrin IX 13-monomethyl ester + 3 NADPH + 3 O2 + 2 H(+) = 3,8-divinyl protochlorophyllide a + 3 NADP(+) + 5 H2O [RHEA:33235]
Other members. Genes: BU14_2734s0001 (A0A1X6NIP3)
